External stimuli response > pathogen > pattern-triggered immunity (PTI) network > bacterial elicitor response > FLS2-BAK1 flagellin receptor complex > dynamically associated protein kinase (BIK1)
Spirodela polyrhiza, MapMan bin assignment (MapMan store resource 545)

Identifier: 26.9.1.1.1.3
Parent bin: External stimuli response > pathogen > pattern-triggered immunity (PTI) network > bacterial elicitor response > FLS2-BAK1 flagellin receptor complex

Genes assigned to this bin (2):
- spipo23g0016900
- spipo29g0024900
